Organism: Setaria italica
Source: MapMan bin assignment (PLAZA 5.0)

Genes assigned to this bin (4):
Seita.8G136000, Seita.2G356300, Seita.8G135900, Seita.8G136400

MapMan bin: Lipid metabolism > phytosterol biosynthesis > plant sterol pathway > obtusifoliol 14-alpha demethylase
Identifier: 5.5.1.2
Parent bin: Lipid metabolism > phytosterol biosynthesis > plant sterol pathway
